L-proline degradation into L-glutamate in Platysternon megacephalum

Class: Amino-acid degradation. Proteins placed by automatic annotation (unreviewed entries).

Sub-pathway: L-glutamate from L-proline
Step 2 of 2: L-glutamate gamma-semialdehyde dehydrogenase (EC 1.2.1.88). Genes: DR999_PMT02839 (A0A4D9F3B1)
  L-glutamate 5-semialdehyde + NAD(+) + H2O = L-glutamate + NADH + 2 H(+) [RHEA:30235]
